Pathway: Cyanoamino acid metabolism - Burkholderia cenocepacia H111
KEGG pathway bceo00460
Organism: Burkholderia cenocepacia H111 (Prokaryotes > Bacteria > Betaproteobacteria > Burkholderia)
The steps and any description are KEGG's general ones. This genome's genes are matched to them by orthology.
Class: Metabolism > Metabolism of other amino acids

Reactions
  alpha-Aminopropiononitrile => Alanine. alpha-Aminopropiononitrile + 2 H2O <=> Alanine + Ammonia (R03542, EC 3.5.5.1). Catalysed by nitrilase: I35_0552.
  gamma-Amino-gamma-cyanobutanoate => Glutamate. gamma-Amino-gamma-cyanobutanoate + 2 H2O <=> Glutamate + Ammonia (R01887, EC 3.5.5.1). Catalysed by nitrilase: I35_0552.
  L-Asparagine => L-Aspartate. L-Asparagine + H2O <=> L-Aspartate + Ammonia (R00485, EC 3.5.1.1). Catalysed by L-asparaginase: ansB (I35_1873); L-asparaginase / beta-aspartyl-peptidase: I35_5140.
  3-Cyano-L-alanine => gamma-Glutamyl-beta-cyanoalanine. 3-Cyano-L-alanine + L-Glutamate <=> gamma-Glutamyl-beta-cyanoalanine + H2O (R03970, EC 2.3.2.2). Catalysed by gamma-glutamyltranspeptidase / glutathione hydrolase: I35_2738, I35_7874, ggt2 (I35_5158), I35_2951, ggt (I35_5780).
  3-Aminopropiononitrile => gamma-Glutamyl-beta-aminopropiononitrile. 3-Aminopropiononitrile + L-Glutamate <=> gamma-Glutamyl-beta-aminopropiononitrile + H2O (R03971, EC 2.3.2.2). Catalysed by gamma-glutamyltranspeptidase / glutathione hydrolase: I35_2738, I35_7874, ggt2, I35_2951, ggt.
  Dhurrin => (S)-4-Hydroxymandelonitrile. Dhurrin + H2O <=> (S)-4-Hydroxymandelonitrile + beta-D-Glucose (R10035, EC 3.2.1.21). Catalysed by beta-glucosidase: I35_2480, I35_5177.
  Glycine <=> L-Serine. 5,10-Methylenetetrahydrofolate + Glycine + H2O <=> Tetrahydrofolate + L-Serine (R00945, EC 2.1.2.1). Catalysed by glycine hydroxymethyltransferase: I35_7812, I35_7821, I35_0654, glyA (I35_6217).
  Prunasin => Mandelonitrile. Prunasin + H2O <=> Mandelonitrile + D-Glucose (R02558, EC 3.2.1.21). Catalysed by beta-glucosidase: I35_2480, I35_5177.
  Amygdalin => Prunasin. Prunasin + D-Glucose <=> Amygdalin + H2O (R02985, EC 3.2.1.21). Catalysed by beta-glucosidase: I35_2480, I35_5177.
  Lotaustralin => (2R)-2-Hydroxy-2-methylbutanenitrile. Lotaustralin + H2O <=> (2R)-2-Hydroxy-2-methylbutanenitrile + beta-D-Glucose (R10039, EC 3.2.1.21). Catalysed by beta-glucosidase: I35_2480, I35_5177.
  Linamarin => Acetone cyanohydrin. Linamarin + H2O <=> Acetone cyanohydrin + beta-D-Glucose (R10040, EC 3.2.1.21). Catalysed by beta-glucosidase: I35_2480, I35_5177.
